One subsystem of Path2Models BMID000000141419, a genome-scale metabolic model of Plasmodium yoelii yoelii 17XNL: 5 reactions and 6 genes.
The model assigns no subsystems; reactions are grouped by the KEGG pathway of their KEGG reaction, so a group may be only a fragment of its pathway. Arrows are two-way because the pipeline did not curate directions.

reaction | equation | compartment | EC | gene rule | PMID
L-Glutamate:ammonia ligase (ADP-forming) | H(+) + L-glutamine zwitterion + ADP + phosphate <=> NH4(+) + ATP + L-glutamate | intracellular | 6.3.1.2 | PY04688 | -
L-Glutamate:NADP+ oxidoreductase (transaminating) | H(+) + 2-oxoglutarate + L-glutamine zwitterion + NADPH <=> NADP(+) + 2 L-glutamate | intracellular | 1.4.1.13 | PY03719 or PY00897 or PY01264 or PY03701 or PY04261 | -
L-glutamate:NAD+ oxidoreductase (transaminating) | H(+) + NADH(2-) + 2-oxoglutarate + L-glutamine zwitterion <=> NAD(+) + 2 L-glutamate | intracellular | 1.4.1.14 | PY03719 or PY00897 or PY01264 or PY03701 or PY04261 | -
L-glutamate:NAD+ oxidoreductase (deaminating) | H2O + NAD(+) + L-glutamate <=> H(+) + NADH(2-) + NH4(+) + 2-oxoglutarate | intracellular | 1.4.1.2, 1.4.1.3, 1.4.1.4 | PY03701 or PY01264 or PY04261 or PY00897 or PY03719 | -
L-Glutamate:NADP+ oxidoreductase (deaminating) | H2O + NADP(+) + L-glutamate <=> H(+) + NH4(+) + 2-oxoglutarate + NADPH | intracellular | 1.4.1.13, 1.4.1.2, 1.4.1.3, 1.4.1.4 | PY01264 or PY04261 or PY00897 or PY03701 or PY03719 | -

Genes: PY03719, PY00897, PY01264, PY03701, PY04261, PY04688

Subsystem: Nitrogen metabolism